CSRP3: predicted functional interactions
Reactome functional interaction network. Organism: Homo sapiens.

CSRP3 has a predicted functional interaction (classifier score) with ACTC1 (0.91), ACTN2 (0.90), CFL2 (0.89), MYF6 (0.93), MYOD1 (0.88), MYOG (0.89), PDLIM3 (0.89), UNC45B (0.91).